Pathway: Xylene degradation - Nosocomiicoccus massiliensis
KEGG pathway nmy00622
Organism: Nosocomiicoccus massiliensis (Prokaryotes > Bacteria > Bacilli > Nosocomiicoccus)
The steps and any description are KEGG's general ones. This genome's genes are matched to them by orthology.
Class: Metabolism > Xenobiotics biodegradation and metabolism

Reactions
- 4-Methylcatechol => 2-Hydroxy-5-methyl-cis,cis-muconic semialdehyde. 4-Methylcatechol + Oxygen <=> 2-Hydroxy-5-methyl-cis,cis-muconic semialdehyde (R05295, EC 1.13.11.2). Catalysed by catechol 2,3-dioxygenase: CJ229_008030.
- 2,3-Dihydroxytoluene => 2-Hydroxy-6-keto-2,4-heptadienoate. 2,3-Dihydroxytoluene + Oxygen <=> 2-Hydroxy-6-keto-2,4-heptadienoate (R04089, EC 1.13.11.2). Catalysed by catechol 2,3-dioxygenase: CJ229_008030.
